L-lysine biosynthesis via DAP pathway in Natronorubrum aibiense

Class: Amino-acid biosynthesis. Proteins placed by automatic annotation (unreviewed entries).

Sub-pathway: (S)-tetrahydrodipicolinate from L-aspartate
Step 1 of 4: aspartate kinase (EC 2.7.2.4). Genes: GCU68_06315 (A0A5P9P2U4)
  L-aspartate + ATP = 4-phospho-L-aspartate + ADP [RHEA:23776]
Step 3 of 4: 4-hydroxy-tetrahydrodipicolinate synthase (EC 4.3.3.7). Genes: dapA (GCU68_10110, A0A5P9P463)
  L-aspartate 4-semialdehyde + pyruvate = (2S,4S)-4-hydroxy-2,3,4,5-tetrahydrodipicolinate + H2O + H(+) [RHEA:34171]
Step 4 of 4: 4-hydroxy-tetrahydrodipicolinate reductase (EC 1.17.1.8). Genes: dapB (GCU68_10105, A0A5P9P3X6)
  (S)-2,3,4,5-tetrahydrodipicolinate + NAD(+) + H2O = (2S,4S)-4-hydroxy-2,3,4,5-tetrahydrodipicolinate + NADH + H(+) [RHEA:35323]
  (S)-2,3,4,5-tetrahydrodipicolinate + NADP(+) + H2O = (2S,4S)-4-hydroxy-2,3,4,5-tetrahydrodipicolinate + NADPH + H(+) [RHEA:35331]

Sub-pathway: LL-2,6-diaminopimelate from (S)-tetrahydrodipicolinate (succinylase route)
Step 3 of 3: succinyl-diaminopimelate desuccinylase (EC 3.5.1.18). Genes: GCU68_18010 (A0A5P9P8E4)
  N-succinyl-(2S,6S)-2,6-diaminopimelate + H2O = (2S,6S)-2,6-diaminopimelate + succinate [RHEA:22608]

Sub-pathway: DL-2,6-diaminopimelate from LL-2,6-diaminopimelate
Step 1 of 1: diaminopimelate epimerase (EC 5.1.1.7). Genes: dapF (GCU68_10085, A0A5P9P3W8)
  (2S,6S)-2,6-diaminopimelate = meso-2,6-diaminopimelate [RHEA:15393]

Sub-pathway: L-lysine from DL-2,6-diaminopimelate
Step 1 of 1: diaminopimelate decarboxylase (EC 4.1.1.20). Genes: lysA (GCU68_10090, A0A5P9P3Z6)
  meso-2,6-diaminopimelate + H(+) = L-lysine + CO2 [RHEA:15101]
